Organism: Micrococcus cohnii. Proteins placed by automatic annotation (unreviewed entries).

Sub-pathway: L-isoleucine from 2-oxobutanoate
Step 1 of 4: acetolactate synthase (EC 2.2.1.6). Genes: HDA30_000498 (A0A7W7GMR8), HDA30_000497 (A0A7W7M2N3)
  2 pyruvate + H(+) = (2S)-2-acetolactate + CO2 [RHEA:25249]
Step 2 of 4: ketol-acid reductoisomerase (NADP(+)) (EC 1.1.1.86); ketol-acid reductoisomerase [NAD(P)(+)] (EC 1.1.1.383). Genes: ilvC (HDA30_000499, A0A7W7GMQ9)
  (2R)-2,3-dihydroxy-3-methylbutanoate + NADP(+) = (2S)-2-acetolactate + NADPH + H(+) [RHEA:22068]
  (2R,3R)-2,3-dihydroxy-3-methylpentanoate + NADP(+) = (S)-2-ethyl-2-hydroxy-3-oxobutanoate + NADPH + H(+) [RHEA:13493]
Step 3 of 4: dihydroxy-acid dehydratase (EC 4.2.1.9). Genes: ilvD (HDA30_000496, A0A7W7M2N6)
  (2R)-2,3-dihydroxy-3-methylbutanoate = 3-methyl-2-oxobutanoate + H2O [RHEA:24809]
  (2R,3R)-2,3-dihydroxy-3-methylpentanoate = (S)-3-methyl-2-oxopentanoate + H2O [RHEA:27694]
Step 4 of 4: branched-chain-amino-acid transaminase (EC 2.6.1.42). Genes: HDA30_000502 (A0A7W7GMS7)
  L-isoleucine + 2-oxoglutarate = (S)-3-methyl-2-oxopentanoate + L-glutamate [RHEA:24801]
  L-valine + 2-oxoglutarate = 3-methyl-2-oxobutanoate + L-glutamate [RHEA:24813]
  L-leucine + 2-oxoglutarate = 4-methyl-2-oxopentanoate + L-glutamate [RHEA:18321]

Pathway: L-isoleucine biosynthesis (amino-acid biosynthesis) in Micrococcus cohnii.
